Pathway: Valine, leucine and isoleucine degradation - Candidatus Xianfuyuplasma coldseepsis
KEGG pathway xcl00280
Organism: Candidatus Xianfuyuplasma coldseepsis (Prokaryotes > Bacteria > Mycoplasmatota > Xianfuyuplasma)
Projected from a reference pathway through KEGG orthologs, so not all of it need apply to this organism.
Class: Metabolism > Amino acid metabolism

## Reactions
L-Leucine <=> 4-Methyl-2-oxopentanoate. L-Leucine + 2-Oxoglutarate <=> 4-Methyl-2-oxopentanoate + L-Glutamate (R01090, EC 2.6.1.42). Catalysed by branched-chain amino acid aminotransferase: G4Z02_00055.
Enzyme N6-(dihydrolipoyl)lysine => Enzyme N6-(lipoyl)lysine. Enzyme N6-(dihydrolipoyl)lysine + NAD+ <=> Enzyme N6-(lipoyl)lysine + NADH + H+ (R07618, EC 1.8.1.4). Catalysed by dihydrolipoyl dehydrogenase: lpdA (G4Z02_01650), lpdA (G4Z02_09295).
Acetyl-CoA <=> Acetoacetyl-CoA. 2 Acetyl-CoA <=> CoA + Acetoacetyl-CoA (R00238, EC 2.3.1.9). Catalysed by acetyl-CoA C-acetyltransferase: G4Z02_00005.
L-Valine <=> 3-Methyl-2-oxobutanoic acid. L-Valine + 2-Oxoglutarate <=> 3-Methyl-2-oxobutanoic acid + L-Glutamate (R01214, EC 2.6.1.42). Catalysed by branched-chain amino acid aminotransferase: G4Z02_00055.
L-Isoleucine <=> (S)-3-Methyl-2-oxopentanoic acid. L-Isoleucine + 2-Oxoglutarate <=> (S)-3-Methyl-2-oxopentanoic acid + L-Glutamate (R02199, EC 2.6.1.42). Catalysed by branched-chain amino acid aminotransferase: G4Z02_00055.
